Organism: Drepanopeziza brunnea f. sp. 'multigermtubi' MB_m1. Proteins placed by automatic annotation (unreviewed entries).

Sub-pathway: AMP from IMP
Step 1 of 2: adenylosuccinate synthase (EC 6.3.4.4). Genes: MBM_05290 (K1WUT2)
  IMP + L-aspartate + GTP = N(6)-(1,2-dicarboxyethyl)-AMP + GDP + phosphate + 2 H(+) [RHEA:15753]
Step 2 of 2: adenylosuccinate lyase (EC 4.3.2.2). Genes: MBM_05354 (K1WH25)
  (2S)-2-[5-amino-1-(5-phospho-beta-D-ribosyl)imidazole-4-carboxamido]succinate = 5-amino-1-(5-phospho-beta-D-ribosyl)imidazole-4-carboxamide + fumarate [RHEA:23920]
  N(6)-(1,2-dicarboxyethyl)-AMP = fumarate + AMP [RHEA:16853]

Pathway: AMP biosynthesis via de novo pathway (purine metabolism) in Drepanopeziza brunnea f. sp. 'multigermtubi' MB_m1.
